Organism: Asanoa ishikariensis. Proteins placed by automatic annotation (unreviewed entries).

Member: D-alanine--D-alanine ligase (EC 6.3.2.4). Genes: ddl (SAMN05421684_0135, A0A1H3KGY2), ddl (SAMN05421684_3543, A0A1H3R797), ddl (SAMN05421684_3863, A0A1H3RKP9)
  2 D-alanine + ATP = D-alanyl-D-alanine + ADP + phosphate + H(+) [RHEA:11224]
Member: UDP-N-acetylmuramate dehydrogenase (EC 1.3.1.98). Genes: murB (SAMN05421684_2929, A0A1H3QJW7)
  UDP-N-acetyl-alpha-D-muramate + NADP(+) = UDP-N-acetyl-3-O-(1-carboxyvinyl)-alpha-D-glucosamine + NADPH + H(+) [RHEA:12248]
Member: UDP-N-acetylmuramoyl-L-alanine--D-glutamate ligase (EC 6.3.2.9); UDP-N-acetylmuramoyl-L-alanine--L-glutamate ligase (EC 6.3.2.53). Genes: murD2 (SAMN05421684_6624, A0A1H3TZ97)
  UDP-N-acetyl-alpha-D-muramoyl-L-alanine + D-glutamate + ATP = UDP-N-acetyl-alpha-D-muramoyl-L-alanyl-D-glutamate + ADP + phosphate + H(+) [RHEA:16429]
  UDP-N-acetyl-alpha-D-muramoyl-L-alanine + L-glutamate + ATP = UDP-N-acetyl-alpha-D-muramoyl-L-alanyl-L-glutamate + ADP + phosphate + H(+) [RHEA:58816]
Member: UDP-N-acetylglucosamine 1-carboxyvinyltransferase (EC 2.5.1.7). Genes: murA (SAMN05421684_2504, A0A1H3P3D5), murA (SAMN05421684_3653, A0A1H3RBE4)
  phosphoenolpyruvate + UDP-N-acetyl-alpha-D-glucosamine = UDP-N-acetyl-3-O-(1-carboxyvinyl)-alpha-D-glucosamine + phosphate [RHEA:18681]
Member: UDP-N-acetylmuramate--L-alanine ligase (EC 6.3.2.8). Genes: murC (SAMN05421684_2628, A0A1H3P6U2)
  UDP-N-acetyl-alpha-D-muramate + L-alanine + ATP = UDP-N-acetyl-alpha-D-muramoyl-L-alanine + ADP + phosphate + H(+) [RHEA:23372]
Member: UDP-N-acetylmuramoyl-L-alanyl-D-glutamate--2,6-diaminopimelate ligase (EC 6.3.2.13). Genes: murE (SAMN05421684_2623, A0A1H3P7F3)
  UDP-N-acetyl-alpha-D-muramoyl-L-alanyl-D-glutamate + meso-2,6-diaminopimelate + ATP = UDP-N-acetyl-alpha-D-muramoyl-L-alanyl-gamma-D-glutamyl-meso-2,6-diaminopimelate + ADP + phosphate + H(+) [RHEA:23676]
Member: UDP-N-acetylmuramoyl-tripeptide--D-alanyl-D-alanine ligase (EC 6.3.2.10). Genes: murF (SAMN05421684_2624, A0A1H3P720)
  D-alanyl-D-alanine + UDP-N-acetyl-alpha-D-muramoyl-L-alanyl-gamma-D-glutamyl-meso-2,6-diaminopimelate + ATP = UDP-N-acetyl-alpha-D-muramoyl-L-alanyl-gamma-D-glutamyl-meso-2,6-diaminopimeloyl-D-alanyl-D-alanine + ADP + phosphate + H(+) [RHEA:28374]
Member: phospho-N-acetylmuramoyl-pentapeptide-transferase (EC 2.7.8.13). Genes: mraY (SAMN05421684_2625, A0A1H3P6M4), mraY (SAMN05421684_6245, A0A1H3TR67)
  UDP-N-acetyl-alpha-D-muramoyl-L-alanyl-gamma-D-glutamyl-meso-2,6-diaminopimeloyl-D-alanyl-D-alanine + di-trans,octa-cis-undecaprenyl phosphate = di-trans,octa-cis-undecaprenyl diphospho-N-acetyl-alpha-D-muramoyl-L-alanyl-D-glutamyl-meso-2,6-diaminopimeloyl-D-alanyl-D-alanine + UMP [RHEA:28386]
Member: undecaprenyldiphospho-muramoylpentapeptide beta-N-acetylglucosaminyltransferase (EC 2.4.1.227). Genes: murG (SAMN05421684_2627, A0A1H3P6W9)
  di-trans,octa-cis-undecaprenyl diphospho-N-acetyl-alpha-D-muramoyl-L-alanyl-D-glutamyl-meso-2,6-diaminopimeloyl-D-alanyl-D-alanine + UDP-N-acetyl-alpha-D-glucosamine = di-trans,octa-cis-undecaprenyl diphospho-[N-acetyl-alpha-D-glucosaminyl-(1->4)]-N-acetyl-alpha-D-muramoyl-L-alanyl-D-glutamyl-meso-2,6-diaminopimeloyl-D-alanyl-D-alanine + UDP + H(+) [RHEA:31227]
Member: lipid II isoglutaminyl synthase (glutamine-hydrolyzing) (EC 6.3.5.13); glutaminase (EC 3.5.1.2). Genes: gatD (SAMN05421684_2616, A0A1H3P6B3)
  beta-D-GlcNAc-(1->4)-Mur2Ac(oyl-L-Ala-gamma-D-Glu-L-Lys-D-Ala-D-Ala)-di-trans,octa-cis-undecaprenyl diphosphate + L-glutamine + ATP + H2O = beta-D-GlcNAc-(1->4)-Mur2Ac(oyl-L-Ala-D-isoglutaminyl-L-Lys-D-Ala-D-Ala)-di-trans,octa-cis-undecaprenyl diphosphate + L-glutamate + ADP + phosphate + H(+) [RHEA:57928]
  L-glutamine + H2O = L-glutamate + NH4(+) [RHEA:15889]
Member: lipid II isoglutaminyl synthase (glutamine-hydrolyzing) (EC 6.3.5.13). Genes: murT (SAMN05421684_2617, A0A1H3P666)
  beta-D-GlcNAc-(1->4)-Mur2Ac(oyl-L-Ala-gamma-D-Glu-L-Lys-D-Ala-D-Ala)-di-trans,octa-cis-undecaprenyl diphosphate + L-glutamine + ATP + H2O = beta-D-GlcNAc-(1->4)-Mur2Ac(oyl-L-Ala-D-isoglutaminyl-L-Lys-D-Ala-D-Ala)-di-trans,octa-cis-undecaprenyl diphosphate + L-glutamate + ADP + phosphate + H(+) [RHEA:57928]
  beta-D-GlcNAc-(1->4)-Mur2Ac(oyl-L-Ala-gamma-D-Glu-L-Lys-D-Ala-D-Ala)-di-trans,octa-cis-undecaprenyl diphosphate + ATP = beta-D-GlcNAc-(1->4)-Mur2Ac(oyl-L-Ala-gamma-D-O-P-Glu-L-Lys-D-Ala-D-Ala)-di-trans,octa-cis-undecaprenyl diphosphate + ADP [RHEA:59488]
  beta-D-GlcNAc-(1->4)-Mur2Ac(oyl-L-Ala-gamma-D-O-P-Glu-L-Lys-D-Ala-D-Ala)-di-trans,octa-cis-undecaprenyl diphosphate + NH4(+) = beta-D-GlcNAc-(1->4)-Mur2Ac(oyl-L-Ala-D-isoglutaminyl-L-Lys-D-Ala-D-Ala)-di-trans,octa-cis-undecaprenyl diphosphate + phosphate + H(+) [RHEA:57932]
Member: UDP-N-acetyl-alpha-D-muramoyl-L-alanyl-L-glutamate epimerase (EC 5.1.1.23). Genes: murL (SAMN05421684_6625, A0A1H3TZA2)
  UDP-N-acetyl-alpha-D-muramoyl-L-alanyl-L-glutamate + ATP + H2O = UDP-N-acetyl-alpha-D-muramoyl-L-alanyl-D-glutamate + AMP + diphosphate + H(+) [RHEA:58812]
Other members. Genes: SAMN05421684_0757 (A0A1H3LIF1), SAMN05421684_1681 (A0A1H3MWY2), SAMN05421684_1682 (A0A1H3MXK9)

Pathway: peptidoglycan biosynthesis (cell wall biogenesis) in Asanoa ishikariensis.
